MapMan bin: Protein translocation > mitochondrion > inner mitochondrion membrane TIM translocation system > channel-forming component Tim17
Species: Spirodela polyrhiza
Database: MapMan bin assignment (MapMan store resource 545)
Identifier: 23.2.2.2
Parent bin: Protein translocation > mitochondrion > inner mitochondrion membrane TIM translocation system

Genes assigned to this bin (2):
- spipo16g0002200
- spipo17g0020500
